6-hydroxymethyl-dihydropterin diphosphate biosynthesis IV (Plasmodium) in Desmarestia herbacea
Subsystem of 16bestgem Desmarestia herbacea MALE, a genome-scale metabolic model of Desmarestia herbacea. It holds 3 reactions and 4 genes.

- GTP + H2O -> H+ + formate + 7,8-dihydroneopterin 3'-triphosphate in the cytosol. GTP 7,8-8,9-dihydrolase, encoded by D_herbacea_M_contig20_5157_1.
- 7,8-dihydroneopterin 3'-triphosphate -> 6-(hydroxymethyl)-7,8-dihydropterin + glycolaldehyde triphosphate in the cytosol. RXN-18377, encoded by (D_herbacea_M_contig27_7295_1 and D_herbacea_M_contig27_7294_1) or (D_herbacea_M_contig27_7294_1).
- ATP + 6-(hydroxymethyl)-7,8-dihydropterin -> H+ + (7,8-dihydropterin-6-yl)methyl diphosphate + AMP in the cytosol. ATP:2-amino-4-hydroxy-6-hydroxymethyl-7,8-dihydropteridine, encoded by D_herbacea_M_contig23_6136_1.